LPS lipid A biosynthesis in Luminiphilus syltensis NOR5-1B

Class: Bacterial outer membrane biogenesis. Proteins placed by automatic annotation (unreviewed entries).

Member: glucosamine-1-phosphate N-acetyltransferase (EC 2.3.1.157); UDP-N-acetylglucosamine diphosphorylase (EC 2.7.7.23). Genes: glmU (NOR51B_2519, B8KUC8)
  alpha-D-glucosamine 1-phosphate + acetyl-CoA = N-acetyl-alpha-D-glucosamine 1-phosphate + CoA + H(+) [RHEA:13725]
  N-acetyl-alpha-D-glucosamine 1-phosphate + UTP + H(+) = UDP-N-acetyl-alpha-D-glucosamine + diphosphate [RHEA:13509]
Member: UDP-3-O-(3-hydroxymyristoyl)glucosamine N-acyltransferase (EC 2.3.1.191). Genes: lpxD (NOR51B_1867, B8KY91)
  a UDP-3-O-[(3R)-3-hydroxyacyl]-alpha-D-glucosamine + a (3R)-hydroxyacyl-[ACP] = a UDP-2-N,3-O-bis[(3R)-3-hydroxyacyl]-alpha-D-glucosamine + holo-[ACP] + H(+) [RHEA:53836]
Member: lipid-A-disaccharide synthase (EC 2.4.1.182). Genes: lpxB (NOR51B_1727, B8KY88)
  a lipid X + a UDP-2-N,3-O-bis[(3R)-3-hydroxyacyl]-alpha-D-glucosamine = a lipid A disaccharide + UDP + H(+) [RHEA:67828]
